LCE1A: predicted functional interactions
Reactome functional interaction network. Organism: Homo sapiens.

LCE1A has a predicted functional interaction (classifier score) with LCE1B (0.92), LCE1C (0.92), LCE1E (0.92), LCE1F (0.92), LCE2A (0.92), LCE2B (0.92), LCE2C (0.92), LCE2D (0.92), LCE3B (0.91), LCE3C (0.91), LCE4A (0.92), LCE5A (0.92).